Organism: Candidatus Wolbachia massiliensis. Proteins placed by automatic annotation (unreviewed entries).

Sub-pathway: isopentenyl diphosphate from 1-deoxy-D-xylulose 5-phosphate
Step 1 of 6: 1-deoxy-D-xylulose-5-phosphate reductoisomerase (EC 1.1.1.267). Genes: dxr (ID128_00565, A0A7M3U1W7)
  2-C-methyl-D-erythritol 4-phosphate + NADP(+) = 1-deoxy-D-xylulose 5-phosphate + NADPH + H(+) [RHEA:13717]
Step 3 of 6: 4-(cytidine 5'-diphospho)-2-C-methyl-D-erythritol kinase (EC 2.7.1.148). Genes: ispE (ID128_04755, A0A7L7YM13)
  4-CDP-2-C-methyl-D-erythritol + ATP = 4-CDP-2-C-methyl-D-erythritol 2-phosphate + ADP + H(+) [RHEA:18437]
Step 4 of 6: 2-C-methyl-D-erythritol 2,4-cyclodiphosphate synthase (EC 4.6.1.12); 2-C-methyl-D-erythritol 4-phosphate cytidylyltransferase (EC 2.7.7.60). Genes: ispF (ID128_05015, A0A7L7YS36)
  4-CDP-2-C-methyl-D-erythritol 2-phosphate = 2-C-methyl-D-erythritol 2,4-cyclic diphosphate + CMP [RHEA:23864]
  2-C-methyl-D-erythritol 4-phosphate + CTP + H(+) = 4-CDP-2-C-methyl-D-erythritol + diphosphate [RHEA:13429]
Step 5 of 6: (E)-4-hydroxy-3-methylbut-2-enyl-diphosphate synthase (flavodoxin) (EC 1.17.7.3). Genes: ispG (ID128_01935, A0A7M3U2I3)
  (2E)-4-hydroxy-3-methylbut-2-enyl diphosphate + oxidized [flavodoxin] + H2O + 2 H(+) = 2-C-methyl-D-erythritol 2,4-cyclic diphosphate + reduced [flavodoxin] [RHEA:43604]
Step 6 of 6: 4-hydroxy-3-methylbut-2-enyl diphosphate reductase (EC 1.17.7.4). Genes: ispH (ID128_02265, A0A7M3U335)
  isopentenyl diphosphate + 2 oxidized [2Fe-2S]-[ferredoxin] + H2O = (2E)-4-hydroxy-3-methylbut-2-enyl diphosphate + 2 reduced [2Fe-2S]-[ferredoxin] + 2 H(+) [RHEA:24488]
  dimethylallyl diphosphate + 2 oxidized [2Fe-2S]-[ferredoxin] + H2O = (2E)-4-hydroxy-3-methylbut-2-enyl diphosphate + 2 reduced [2Fe-2S]-[ferredoxin] + 2 H(+) [RHEA:24825]

Pathway: isopentenyl diphosphate biosynthesis via DXP pathway (isoprenoid biosynthesis) in Candidatus Wolbachia massiliensis.
